Coenzyme metabolism > tetrahydrofolate metabolism > pterin biosynthesis > Nudix-type hydrolase
Arabidopsis thaliana, MapMan bin assignment (PLAZA 5.0)

Identifier: 7.5.2.2
Parent bin: Coenzyme metabolism > tetrahydrofolate metabolism > pterin biosynthesis

Genes assigned to this bin (1):
- NUDX1 (nudix hydrolase 1)
